Purine nucleoside salvage in Halorubrum saccharovorum DSM 1137

Class: Purine metabolism. Proteins placed by automatic annotation (unreviewed entries).

Member: purine-nucleoside phosphorylase (EC 2.4.2.1). Genes: C471_12081 (M0DQS1)
  a purine D-ribonucleoside + phosphate = a purine nucleobase + alpha-D-ribose 1-phosphate [RHEA:19805]
